Carbohydrate-active enzymes of one genome, by CAZy family (locus or protein name [GenBank protein]).
Glycoside Hydrolases (GH) in 32 proteins; GlycosylTransferases (GT) in 46 proteins; Polysaccharide Lyases (PL) in 2 proteins; Carbohydrate Esterases (CE) in 4 proteins; Carbohydrate-Binding Modules (CBM) in 7 proteins

GH3 (2): ACZ0A7_03605 (NagZ) [YDE61114.1]; ACZ0A7_04645 (BglX) [YDE61270.1]
GH13 (4): ACZ0A7_19025 (TreC) [YDE58208.1]; ACZ0A7_27395 [YDE59594.1]; ACZ0A7_27400 (TreS) [YDE59595.1]; ACZ0A7_30125 (TreS) [YDE60086.1]
GH15 (1): ACZ0A7_01675 [YDE60785.1]
GH17+GT2 (1): ACZ0A7_05285 [YDE61389.1]
GH19 (1): ACZ0A7_05650 [YDE61459.1]
GH23 (4): ACZ0A7_19045 (MltF) [YDE58211.1]; ACZ0A7_02990 [YDE61008.1]; ACZ0A7_03670 [YDE61126.1]; ACZ0A7_21440 [YDE58617.1]
GH24 (1): ACZ0A7_21040 [YDE58551.1]
GH32 (1): ACZ0A7_29040 [YDE59888.1]
GH68 (1): ACZ0A7_00710 [YDE60620.1]
GH102 (1): ACZ0A7_14870 (MltA) [YDE62995.1]
GH103 (1): ACZ0A7_16495 [YDE63285.1]
GH186 (2): ACZ0A7_10550 [YDE63356.1]; ACZ0A7_05550 [YDE61439.1]
GHnc (8): ACZ0A7_16465 [YDE63280.1]; ACZ0A7_07445 [YDE61777.1]; ACZ0A7_33525 [YDE63665.1]; ACZ0A7_33025 [YDE63538.1]; ACZ0A7_00920 [YDE60655.1]; ACZ0A7_34585 [YDE63714.1]; ACZ0A7_20690 (MltG) [YDE58489.1]; ACZ0A7_26570 [YDE59457.1]
GT2 (11): ACZ0A7_33300 [YDE63616.1]; ACZ0A7_29580 (ArnC) [YDE59985.1]; ACZ0A7_06830 (Alg8) [YDE61662.1]; ACZ0A7_10025 [YDE62196.1]; ACZ0A7_00405 [YDE60568.1]; ACZ0A7_33305 [YDE63613.1]; ACZ0A7_10240 [YDE62237.1]; ACZ0A7_33380 [YDE63582.1]; ACZ0A7_32065 [YDE60397.1]; ACZ0A7_03115 [YDE61028.1]; ACZ0A7_06060 [YDE61535.1]
GT2+GT4 (1): ACZ0A7_33345 [YDE63577.1]
GT2+GT45+GT45 (1): ACZ0A7_33330 [YDE63575.1]
GT4 (10): ACZ0A7_19530 [YDE58291.1]; ACZ0A7_32075 [YDE60399.1]; ACZ0A7_32050 [YDE60394.1]; ACZ0A7_10080 [YDE62207.1]; ACZ0A7_33420 [YDE63590.1]; ACZ0A7_10030 [YDE62197.1]; ACZ0A7_17990 [YDE58017.1]; ACZ0A7_32085 [YDE60401.1]; ACZ0A7_33265 [YDE63607.1]; ACZ0A7_03180 [YDE61039.1]
GT4+GT4 (1): ACZ0A7_33390 [YDE63584.1]
GT5 (2): ACZ0A7_30435 (GlgA) [YDE60128.1]; ACZ0A7_28995 (GlgA) [YDE63478.1]
GT9 (1): ACZ0A7_10090 (WaaF) [YDE62208.1]
GT28 (1): ACZ0A7_07045 (MurG) [YDE61702.1]
GT30 (1): ACZ0A7_09980 (WaaA) [YDE62190.1]
GT35 (2): ACZ0A7_28990 (GlgP) [YDE59879.1]; ACZ0A7_10690 [YDE62309.1]
GT41 (1): ACZ0A7_04145 [YDE61194.1]
GT51 (3): ACZ0A7_14565 (MtgA) [YDE62945.1]; ACZ0A7_10375 [YDE63354.1]; ACZ0A7_17665 (MrcB) [YDE57964.1]
GT83 (2): ACZ0A7_24345 (ArnT) [YDE59089.1]; ACZ0A7_29595 (ArnT) [YDE59988.1]
GT104 (1): ACZ0A7_02865 (EarP) [YDE60986.1]
GT119 (2): ACZ0A7_07050 (FtsW) [YDE61703.1]; ACZ0A7_16455 (RodA) [YDE63392.1]
GT121 (1): ACZ0A7_10020 [YDE62195.1]
GTnc (2): ACZ0A7_27330 [YDE59583.1]; ACZ0A7_28620 [YDE59819.1]
PL5 (1): ACZ0A7_06860 [YDE61667.1]
PL7 (1): ACZ0A7_14935 [YDE63008.1]
CE4 (1): ACZ0A7_22695 (PuuE) [YDE58826.1]
CE4+GH153 (1): ACZ0A7_11595 (PgaB) [YDE62452.1]
CE9 (1): ACZ0A7_19075 (NagA) [YDE58215.1]
CE11 (1): ACZ0A7_07015 (LpxC) [YDE61696.1]
CBM20 (1): ACZ0A7_25465 (fragment) [YDE59277.1]
CBM48+GH13 (3): ACZ0A7_30460 (GlgX) [YDE60131.1]; ACZ0A7_30440 (TreZ) [YDE60129.1]; ACZ0A7_27405 (GlgB) [YDE59596.1]
CBM50 (3): ACZ0A7_05075 [YDE61350.1]; ACZ0A7_09850 [YDE62168.1]; ACZ0A7_11080 (LysM) [YDE62368.1]

The entry described above is Pseudomonas veronii Yu15.